Organism: Macaca mulatta

Receptors in cell-cell communication lists:
- NOTCH2: listed by ConnectomeDB2025; inferred from the human pair; PMID 11346656

Ligand: MFNG